Glycolysis / Gluconeogenesis in Lactobacillus parafarraginis DSM 18390 JCM 14109
Subsystem of EMBL GEMs Lactobacillus parafarraginis DSM 18390 JCM 14109, a genome-scale metabolic model of Lactobacillus parafarraginis DSM 18390 JCM 14109. It holds 15 reactions and 19 genes.
The model file names no subsystems; reactions are grouped by the subsystem or pathway that their identifiers have in BiGG, VMH, KEGG or MetaCyc, so a group may be only a fragment of its pathway.

1. Alcohol dehydrogenase (ethanol, NADP) (ALCD2y), EC 1.1.1.1, 1.1.1.184, 1.1.1.2
   Ethanol + NADP+ <=> Acetaldehyde + H+ + NADPH  (cytosol)
   Genes: WP_054732295.1

2. Enolase (ENO), EC 4.2.1.11
   D-Glycerate 2-phosphate <=> H2O + Phosphoenolpyruvate  (cytosol)

3. Pyruvate kinase (PYK), EC 2.7.1.40
   ADP + H+ + Phosphoenolpyruvate => ATP + Pyruvate  (cytosol)
   Genes: WP_040538067.1

4. L-lactate dehydrogenase (LDH_L), EC 1.1.1.27
   L-Lactate + NAD+ <=> H+ + NADH + Pyruvate  (cytosol)
   Genes: WP_054732935.1 or WP_054733053.1

5. Glycine-cleavage complex (GCCc), EC 1.8.1.4
   NAD+ + Dihydrolipolprotein => H+ + NADH + Lipoylprotein  (cytosol)
   Genes: WP_054733465.1

6. Phosphoglycerate mutase (PGM), EC 5.4.2.12
   D-Glycerate 2-phosphate <=> 3-Phospho-D-glycerate  (cytosol)
   Genes: WP_040537502.1 or WP_054732393.1 or WP_054736521.1 or WP_054736548.1

7. Phosphoglycerate kinase (PGK), EC 2.7.2.3
   3-Phospho-D-glycerate + ATP <=> 3-Phospho-D-glyceroyl phosphate + ADP  (cytosol)
   Genes: WP_008213345.1

8. Glyceraldehyde-3-phosphate dehydrogenase (GAPD), EC 1.2.1.59
   Glyceraldehyde 3-phosphate + NAD+ + Phosphate <=> 3-Phospho-D-glyceroyl phosphate + H+ + NADH  (cytosol)
   Genes: WP_054732201.1

9. Triose-phosphate isomerase (TPI), EC 5.3.1.1
   Dihydroxyacetone phosphate <=> Glyceraldehyde 3-phosphate  (cytosol)
   Genes: WP_008213345.1 or WP_008213346.1

10. Glucose-6-phosphate phosphatase (G6PP), EC 3.1.3.9
   D-Glucose 6-phosphate + H2O => D-Glucose + Phosphate  (cytosol)
   Genes: WP_054735710.1

11. Hexokinase (D-glucose:ATP) (HEX1), EC 2.7.1.2
   ATP + D-Glucose => ADP + D-Glucose 6-phosphate + H+  (cytosol)
   Genes: WP_054733080.1 or WP_054733386.1 or WP_054733523.1

12. Glucose-6-phosphate isomerase (PGI), EC 5.3.1.9
   D-Glucose 6-phosphate <=> D-Fructose 6-phosphate  (cytosol)
   Genes: WP_054735417.1 or WP_054735434.1

13. Glycogen phosphorylase (GLCP)
   Glycogen + Phosphate => D-Glucose 1-phosphate  (cytosol)

14. Glucose-1-phosphate adenylyltransferase (GLGC), EC 2.7.7.27
   ATP + D-Glucose 1-phosphate + H+ => ADPglucose + Diphosphate  (cytosol)
   Genes: WP_054734376.1

15. Glycogen synthase (ADPGlc) (GLCS1), EC 2.4.1.21
   ADPglucose => ADP + Glycogen + H+  (cytosol)